KBase model GCF_000284235.1: Cysteine and methionine metabolism
Organism: Arcobacter sp. L
14 reactions and 11 genes.
The model file names no subsystems; reactions are grouped by the subsystem or pathway that their identifiers have in BiGG, VMH, KEGG or MetaCyc, so a group may be only a fragment of its pathway.

1. acetyl-CoA:L-serine O-acetyltransferase (rxn00423_c0), EC 2.3.1.30
   Acetyl-CoA + L-Serine => CoA + O-Acetyl-L-serine  (cytosol)
   Genes: ABLL_RS06205
   KEGG R00586

2. O3-acetyl-L-serine:hydrogen-sulfide 2-amino-2-carboxyethyltransferase (rxn00649_c0), EC 2.5.1.47, 2.5.1.65
   H2S + O-Acetyl-L-serine => Acetate + L-Cysteine  (cytosol)
   Genes: ABLL_RS14345
   KEGG R00897

3. O-Acetyl-L-homoserine succinate-lyase (adding cysteine) (rxn02302_c0), EC 2.5.1.48
   L-Cysteine + O-Acetyl-L-homoserine <=> Acetate + H+ + Cystathionine  (cytosol)
   Genes: ABLL_RS11150
   KEGG R03217

4. L-Cysteine hydrogen-sulfide-lyase (deaminating; pyruvate-forming) (rxn00566_c0), EC 4.1.99.1, 4.4.1.1, 4.4.1.28
   H2O + L-Cysteine => NH3 + Pyruvate + H+ + H2S  (cytosol)
   Genes: ABLL_RS11145 or ABLL_RS02335
   KEGG R00782

5. O4-succinyl-L-homoserine:hydrogen sulfide S-(3-amino-3-carboxypropyl)transferase (rxn05957_c0), EC 2.5.1.-, 2.5.1.48
   H2S + O-Succinyl-L-homoserine => Succinate + Homocysteine  (cytosol)
   Genes: ABLL_RS14335
   KEGG R01288

6. 5-Methyltetrahydropteroyltri-L-glutamate:L-homocysteine S-methyltransferase (rxn03052_c0), EC 2.1.1.14
   Homocysteine + 5-Methyltetrahydropteroyltri-L-glutamate <=> L-Methionine + Tetrahydropteroyltri-L-glutamate  (cytosol)
   Genes: ABLL_RS12880
   KEGG R04405

7. ATP:L-methionine S-adenosyltransferase (rxn00126_c0), EC 2.5.1.6
   H2O + ATP + L-Methionine => Phosphate + PPi + S-Adenosyl-L-methionine + H+  (cytosol)
   Genes: ABLL_RS03000
   KEGG R00177

8. S-adenosyl-L-methionine carboxy-lyase [(5-deoxy-5-adenosyl)(3-aminopropyl)methylsulfonium-forming] (rxn00127_c0), EC 4.1.1.50
   S-Adenosyl-L-methionine + H+ => CO2 + S-Adenosylmethioninamine  (cytosol)
   KEGG R00178

9. S-Adenosylmethioninamine:putrescine 3-aminopropyltransferase (rxn01406_c0), EC 2.5.1.16
   Putrescine + S-Adenosylmethioninamine => H+ + 5-Methylthioadenosine + Spermidine  (cytosol)
   Genes: ABLL_RS00960
   KEGG R01920

10. 5-Methyltetrahydrofolate:L-homocysteine S-methyltransferase (rxn00693_c0), EC 2.1.1.13
   Homocysteine + 5-Methyltetrahydrofolate <=> L-Methionine + Tetrahydrofolate  (cytosol)
   Genes: ABLL_RS01100
   KEGG R00946

11. O-acetyl-L-homoserine:hydrogen sulfide S-(3-amino-3-carboxypropyl)transferase (rxn00952_c0), EC 2.5.1.49, 4.2.99.10
   H2S + O-Acetyl-L-homoserine => Acetate + Homocysteine  (cytosol)
   Genes: ABLL_RS14335
   KEGG R01287

12. O-Succinyl-L-homoserine succinate-lyase (deaminating; 2-oxobutanoate-forming) (rxn00740_c0), EC 2.5.1.48, 4.3.1.-
   H2O + O-Succinyl-L-homoserine => NH3 + Succinate + H+ + 2-Oxobutyrate  (cytosol)
   Genes: ABLL_RS11150
   KEGG R00999

13. Acetyl-CoA:L-homoserine O-acetyltransferase (rxn01303_c0), EC 2.3.1.31
   Acetyl-CoA + L-Homoserine => CoA + O-Acetyl-L-homoserine  (cytosol)
   Genes: ABLL_RS06460
   KEGG R01776

14. O-acetyl-L-homoserine acetate-lyase (L-homocysteine forming) (rxn06078_c0)
   H2S2O3 + O-Acetyl-L-homoserine + trdrd => Acetate + H+ + Sulfite + Homocysteine + trdox  (cytosol)
   Genes: ABLL_RS14335
   KEGG R02026